Valine, leucine and isoleucine degradation - Paenibacillus elgii
KEGG pathway pelg00280
Organism: Paenibacillus elgii (Prokaryotes > Bacteria > Bacilli > Paenibacillus)
Genes are placed on KEGG's reference pathway by orthology. The organism may not use every step.
Only part of this genome's gene assignments is listed here.
Class: Metabolism > Amino acid metabolism

[Reactions]
* 4-Methyl-2-oxopentanoate + Thiamin diphosphate => 3-Methyl-1-hydroxybutyl-ThPP. 4-Methyl-2-oxopentanoate + Thiamin diphosphate <=> 3-Methyl-1-hydroxybutyl-ThPP + CO2 (R07601, EC 1.2.4.4). Catalysed by 2-oxoisovalerate dehydrogenase E1 component subunit beta: ACJ7K1_12050.
* 3-Methyl-1-hydroxybutyl-ThPP + Enzyme N6-(lipoyl)lysine <=> [Dihydrolipoyllysine-residue (2-methylpropanoyl)transferase] S-(3-methylbutanoyl)dihydrolipoyllysine + Thiamin diphosphate (R07602, EC 1.2.4.4). Catalysed by 2-oxoisovalerate dehydrogenase E1 component subunit beta: ACJ7K1_12050.
* Enzyme N6-(dihydrolipoyl)lysine => Enzyme N6-(lipoyl)lysine. Enzyme N6-(dihydrolipoyl)lysine + NAD+ <=> Enzyme N6-(lipoyl)lysine + NADH + H+ (R07618, EC 1.8.1.4). Catalysed by dihydrolipoyl dehydrogenase: lpdA (ACJ7K1_01415), lpdA (ACJ7K1_12040), lpdA (ACJ7K1_22235).
* (S)-3-Hydroxy-3-methylglutaryl-CoA => Acetoacetate. (S)-3-Hydroxy-3-methylglutaryl-CoA <=> Acetyl-CoA + Acetoacetate (R01360, EC 4.1.3.4). Catalysed by hydroxymethylglutaryl-CoA lyase: ACJ7K1_15475.
* 3-Methyl-2-oxobutanoic acid + Thiamin diphosphate => 2-Methyl-1-hydroxypropyl-ThPP. 3-Methyl-2-oxobutanoic acid + Thiamin diphosphate <=> 2-Methyl-1-hydroxypropyl-ThPP + CO2 (R07599, EC 1.2.4.4). Catalysed by 2-oxoisovalerate dehydrogenase E1 component subunit beta: ACJ7K1_12050.
* 2-Methyl-1-hydroxypropyl-ThPP + Enzyme N6-(lipoyl)lysine <=> [Dihydrolipoyllysine-residue (2-methylpropanoyl)transferase] S-(2-methylpropanoyl)dihydrolipoyllysine + Thiamin diphosphate (R07600, EC 1.2.4.4). Catalysed by 2-oxoisovalerate dehydrogenase E1 component subunit beta: ACJ7K1_12050.
* (S)-3-Methyl-2-oxopentanoic acid + Thiamin diphosphate => 2-Methyl-1-hydroxybutyl-ThPP. (S)-3-Methyl-2-oxopentanoic acid + Thiamin diphosphate <=> 2-Methyl-1-hydroxybutyl-ThPP + CO2 (R07603, EC 1.2.4.4). Catalysed by 2-oxoisovalerate dehydrogenase E1 component subunit beta: ACJ7K1_12050.
* Enzyme N6-(lipoyl)lysine + 2-Methyl-1-hydroxybutyl-ThPP => [Dihydrolipoyllysine-residue (2-methylpropanoyl)transferase] S-(2-methylbutanoyl)dihydrolipoyllysine + Thiamin diphosphate. 2-Methyl-1-hydroxybutyl-ThPP + Enzyme N6-(lipoyl)lysine <=> [Dihydrolipoyllysine-residue (2-methylpropanoyl)transferase] S-(2-methylbutanoyl)dihydrolipoyllysine + Thiamin diphosphate (R07604, EC 1.2.4.4). Catalysed by 2-oxoisovalerate dehydrogenase E1 component subunit beta: ACJ7K1_12050.
* Acetyl-CoA <=> Acetoacetyl-CoA. 2 Acetyl-CoA <=> CoA + Acetoacetyl-CoA (R00238, EC 2.3.1.9). Catalysed by acetyl-CoA C-acetyltransferase: ACJ7K1_27320.
* L-3-Aminoisobutanoate <=> (S)-Methylmalonate semialdehyde. L-3-Aminoisobutanoate + 2-Oxoglutarate <=> (S)-Methylmalonate semialdehyde + L-Glutamate (R04188, EC 2.6.1.22). Catalysed by 4-aminobutyrate aminotransferase / (S)-3-amino-2-methylpropionate transaminase / 5-aminovalerate transaminase: gabT (ACJ7K1_03100).
